One subsystem of AGORA2 Helicobacter cinaedi CCUG 18818, a genome-scale metabolic model of Helicobacter cinaedi CCUG 18818, version 2.01: 9 reactions and 13 genes.
Reactions are grouped by the subsystem they have in other AGORA2 strains.

- chorismate + L-glutamine -> anthranilate + L-glutamate + proton + Pyruvate in the cytoplasm. anthranilate synthase (EC 4.1.3.27), encoded by 537971.5.968_1.peg or 537971.5.969_2_5.peg. MetaNetX MNXR32743.
- anthranilate + 5-Phospho-alpha-D-ribose 1-diphosphate -> Diphosphate + N-(5-Phospho-D-ribosyl)anthranilate in the cytoplasm. anthranilate phosphoribosyltransferase (EC 2.4.2.18), encoded by 537971.5.969_2_5.peg. MetaNetX MNXR68365.
- N-(5-Phospho-D-ribosyl)anthranilate <-> 1-(2-Carboxyphenylamino)-1-deoxy-D-ribulose 5-phosphate in the cytoplasm. phosphoribosylanthranilate isomerase (EC 5.3.1.24), encoded by 537971.5.1641_9_6.peg. MetaNetX MNXR4422.
- 1-(2-Carboxyphenylamino)-1-deoxy-D-ribulose 5-phosphate + proton -> C-(3-Indolyl)-glycerol 3-phosphate + Carbon dioxide + Water in the cytoplasm. indole-3-glycerol-phosphate synthase (EC 4.1.1.48), encoded by 537971.5.1641_9_6.peg or 537971.5.514_9.peg. MetaNetX MNXR3091.
- C-(3-Indolyl)-glycerol 3-phosphate + L-serine -> Glyceraldehyde 3-phosphate + Water + L-tryptophan in the cytoplasm. tryptophan synthase (indoleglycerol phosphate) (EC 4.2.1.20), encoded by 537971.5.1106_10.peg or 537971.5.1107_11.peg or 537971.5.1320_11.peg. MetaNetX MNXR7565.
- 2-Oxoglutarate + L-tryptophan <-> L-glutamate + Indolepyruvate in the cytoplasm. tryptophan transaminase (EC 2.6.1.27), encoded by 537971.5.peg.1928.
- C-(3-Indolyl)-glycerol 3-phosphate -> Glyceraldehyde 3-phosphate + Indole in the cytoplasm. tryptophan synthase (indoleglycerol phosphate) (EC 4.1.2.8, 4.2.1.20), encoded by 537971.5.peg.1106 and (537971.5.peg.1107 or 537971.5.peg.1320).
- Indole + L-serine -> Water + L-tryptophan in the cytoplasm. tryptophan synthase (indole) (EC 4.2.1.122, 4.2.1.20), encoded by 537971.5.peg.1106 and (537971.5.peg.1107 or 537971.5.peg.1320).
- chorismate + Ammonium -> anthranilate + Water + proton + Pyruvate in the cytoplasm. anthranilate synthase 2 (EC 4.1.3.27), encoded by 537971.5.peg.968 and 537971.5.peg.969. MetaNetX MNXR81688.

Genes: 537971.5.969_2_5.peg, 537971.5.968_1.peg, 537971.5.peg.968, 537971.5.peg.969, 537971.5.1641_9_6.peg, 537971.5.514_9.peg, 537971.5.1106_10.peg, 537971.5.1107_11.peg, 537971.5.1320_11.peg, 537971.5.peg.1106, 537971.5.peg.1107, 537971.5.peg.1320, 537971.5.peg.1928

Subsystem: Tryptophan metabolism